L-threonine degradation via oxydo-reductase pathway in Lysobacter capsici AZ78

Class: Amino-acid degradation. Proteins placed by automatic annotation (unreviewed entries).

Sub-pathway: glycine from L-threonine
Step 1 of 2: L-threonine 3-dehydrogenase (EC 1.1.1.103). Genes: tdh (AZ78_4651, A0A108UD54)
  L-threonine + NAD(+) = (2S)-2-amino-3-oxobutanoate + NADH + H(+) [RHEA:13161]
Step 2 of 2: glycine C-acetyltransferase (EC 2.3.1.29). Genes: kbl (AZ78_4650, A0A108UDH1)
  glycine + acetyl-CoA = (2S)-2-amino-3-oxobutanoate + CoA [RHEA:20736]
